Organism: Paramaledivibacter caminithermalis DSM 15212. Proteins placed by automatic annotation (unreviewed entries).

Sub-pathway: L-leucine from 3-methyl-2-oxobutanoate
Step 1 of 4: 2-isopropylmalate synthase (EC 2.3.3.13). Genes: leuA (SAMN02745912_00454, A0A1M6KL63)
  3-methyl-2-oxobutanoate + acetyl-CoA + H2O = (2S)-2-isopropylmalate + CoA + H(+) [RHEA:21524]
Step 2 of 4: 3-isopropylmalate dehydratase (EC 4.2.1.33). Genes: leuD (SAMN02745912_00461, A0A1M6KL48), leuC (SAMN02745912_00460, A0A1M6KL83)
  (2R,3S)-3-isopropylmalate = (2S)-2-isopropylmalate [RHEA:32287]
Step 3 of 4: 3-isopropylmalate dehydrogenase (EC 1.1.1.85). Genes: leuB (SAMN02745912_00462, A0A1M6KL86)
  (2R,3S)-3-isopropylmalate + NAD(+) = 4-methyl-2-oxopentanoate + CO2 + NADH [RHEA:32271]
Step 4 of 4: branched-chain-amino-acid transaminase (EC 2.6.1.42). Genes: SAMN02745912_01352 (A0A1M6MNW8)
  L-leucine + 2-oxoglutarate = 4-methyl-2-oxopentanoate + L-glutamate [RHEA:18321]
  L-valine + 2-oxoglutarate = 3-methyl-2-oxobutanoate + L-glutamate [RHEA:24813]
  L-isoleucine + 2-oxoglutarate = (S)-3-methyl-2-oxopentanoate + L-glutamate [RHEA:24801]

Pathway: L-leucine biosynthesis (amino-acid biosynthesis) in Paramaledivibacter caminithermalis DSM 15212.
